One subsystem of AGORA2 Intestinibacter bartlettii ERR1022418, a genome-scale metabolic model of Intestinibacter bartlettii ERR1022418, version 2.01: 9 reactions and 14 genes.
Reactions are grouped by the subsystem they have in other AGORA2 strains.

reaction | equation | compartment | EC | gene rule | PMID
Alanine glyoxylate aminotransferase (irreversible) | L-alanine + glyoxylate -> Glycine + Pyruvate | cytoplasm | 2.6.1.44 | ERR1022418.contigs.RAST.CDS.1664 and unknown gene | -
Alanine Racemase | L-alanine <-> D-alanine | cytoplasm | 5.1.1.1 | ERR1022418.contigs.RAST.CDS.2603 or ERR1022418.contigs.RAST.CDS.2472 | -
D-alanine--D-alanine ligase (EC 6.3.2.4) | 2 D-alanine + ATP -> ADP + D-Alanyl-D-alanine + proton + hydrogenphosphate | cytoplasm | 6.3.2.4 | - | -
Argininosuccinate Lyase | N(omega)-(L-Arginino)succinate <-> L-arginine + Fumarate | cytoplasm | 4.3.2.1 | ERR1022418.contigs.RAST.CDS.1978 | -
Argininosuccinate Synthase | L-aspartate + ATP + L-citrulline -> AMP + N(omega)-(L-Arginino)succinate + proton + Diphosphate | cytoplasm | 6.3.4.5 | ERR1022418.contigs.RAST.CDS.1035 | -
asparagine synthetase | L-aspartate + ATP + Ammonium -> AMP + L-asparagine + proton + Diphosphate | cytoplasm | 6.3.1.1 | ERR1022418.contigs.RAST.CDS.1259 | -
L-Asparagine Amidohydrolase / Cyanoamino Acid Metabolism / Nitrogen Metabolism Ec:3.5.1.1 Ec:3.5.1.38 | L-asparagine + Water -> L-aspartate + Ammonium | cytoplasm | 3.5.1.38 | ERR1022418.contigs.RAST.CDS.1828 | -
L-aspartase | L-aspartate -> Fumarate + Ammonium | cytoplasm | 4.3.1.1 | ERR1022418.contigs.RAST.CDS.2675 | -
Aspartate Transaminase | 2-Oxoglutarate + L-aspartate <-> L-glutamate + Oxaloacetate | cytoplasm | 2.6.1.1 | ERR1022418.contigs.RAST.CDS.670 or ERR1022418.contigs.RAST.CDS.2737 or ERR1022418.contigs.RAST.CDS.2089 or ERR1022418.contigs.RAST.CDS.577 or ERR1022418.contigs.RAST.CDS.716 or ERR1022418.contigs.RAST.CDS.6 | -

Genes: ERR1022418.contigs.RAST.CDS.1664, ERR1022418.contigs.RAST.CDS.2603, ERR1022418.contigs.RAST.CDS.2472, ERR1022418.contigs.RAST.CDS.1978, ERR1022418.contigs.RAST.CDS.1035, ERR1022418.contigs.RAST.CDS.1259, ERR1022418.contigs.RAST.CDS.2675, ERR1022418.contigs.RAST.CDS.670, ERR1022418.contigs.RAST.CDS.2737, ERR1022418.contigs.RAST.CDS.2089, ERR1022418.contigs.RAST.CDS.577, ERR1022418.contigs.RAST.CDS.716, ERR1022418.contigs.RAST.CDS.6, ERR1022418.contigs.RAST.CDS.1828

Subsystem: Alanine and aspartate metabolism